A pathway in Equus caballus.

Interactions:
- Glucose binds Glucose (catalysed by SLC2A1)
- Glucose -> Glucose-6-phosphate (catalysed by HK1)
- Glucose-6-phosphate -> [Pentose phosphate pathway]
- Glucose-6-phosphate -> NADPH
- Glucose-6-phosphate -> Fructose-6-phosphate
- NADPH -| [Respiratory chain]
- Fructose-6-phosphate -> Fructose-1,6-bisphosphate (catalysed by PFKP)
- Fructose-1,6-bisphosphate -> Phosphoenolpyruvate
- Phosphoenolpyruvate -> Pyruvate (catalysed by PKM)
- Pyruvate -> Lactate (catalysed by LDHA)
- Pyruvate -> Pyruvate [mitochondria]
- Lactate -> Lactate (catalysed by SLC16A1)
- Pyruvate [mitochondria] -> Acetyl CoA [mitochondria] (catalysed by PDP1 [mitochondria])
- Acetyl CoA [mitochondria] -> [TCA cycle] [mitochondria]
- PDK1 [mitochondria] -| PDP1 [mitochondria]

Genes and proteins (8): PDK1, HK1, PFKP, SLC2A1, LDHA, SLC16A1, PDP1, PKM

Metabolites: Acetyl CoA, Lactate, NADPH, Phosphoenolpyruvate, Fructose-6-phosphate, Fructose-1,6-bisphosphate, Glucose, Pyruvate, Glucose-6-phosphate

Pathway name: Glucose metabolism in triple-negative breast cancer cells
Equus caballus pathway, WikiPathways WP5211
This pathway was inferred from Homo sapiens pathway WP5211.gpml (WP5211_r141774) with a 100.0% conversion rate.
Classified as: glycolysis pathway; triple-receptor negative breast cancer; citric acid cycle pathway; cancer pathway; pentose phosphate pathway; breast cancer; disease pathway

Glucose metabolism in triple-negative breast cancer cells. The glycolytic pathway is significantly upregulated in triple-negative breast tumors. The genes coding the key glycolytic enzymes are overexpressed in triple-negative breast tumors. TCA, tricarboxylic acid cycle; G6P, glucose-6-phosphate; F6P, fructose-6-phosphate; F1,6P, fructose-1,6-bisphosphate; PEP, phosphoenolpyruvate; OAA, oxaloacetate; α-KG, α-ketoglutarate; GLUT, glucose transporter; HK, hexokinase; PFK, phosphofructokinase; PKM2, pyruvate kinase isozyme type 2; LDHA, lactate dehydrogenase A; MCT1, monocarboxylate transporter 1; PDK1, pyruvate dehydrogenase kinase 1; PDH, pyruvate dehydrogenase.

Linked pathways: Pentose phosphate pathway; Respiratory chain; Glycolysis; TCA cycle
Literature for components:
- HK1: PMID 23911236
- SLC2A1: PMID 29691252
References:
- Sun X et al. (2020) Metabolic Reprogramming in Triple-Negative Breast Cancer. Front Oncol. PMID 32296646
- Patra KC et al. (2013) Hexokinase 2 is required for tumor initiation and maintenance and its systemic deletion is therapeutic in mouse models of cancer. Cancer Cell. PMID 23911236
- Avanzato D et al. (2018) High USP6NL Levels in Breast Cancer Sustain Chronic AKT Phosphorylation and GLUT1 Stability Fueling Aerobic Glycolysis. Cancer Res. PMID 29691252